A KEGG organism pathway
Organism: Marinilongibacter aquaticus (Prokaryotes > Bacteria > Bacteroidota > Marinilongibacter)
Genes are placed on KEGG's reference pathway by orthology. The organism may not use every step.
Only part of this genome's gene assignments is listed here.

Reactions
* Malonyl-[acp] methyl ester => 3-Ketoglutaryl-[acp] methyl ester. Malonyl-[acp] methyl ester + Malonyl-[acyl-carrier protein] <=> 3-Ketoglutaryl-[acp] methyl ester + CO2 + Acyl-carrier protein (R10115, EC 2.3.1.179). Catalysed by 3-oxoacyl-[acyl-carrier-protein] synthase II: fabF (LAG90_03255), fabF (LAG90_13645).
* Glutaryl-[acp] methyl ester => 3-Ketopimeloyl-[acp] methyl ester. Glutaryl-[acp] methyl ester + Malonyl-[acyl-carrier protein] <=> 3-Ketopimeloyl-[acp] methyl ester + CO2 + Acyl-carrier protein (R10119, EC 2.3.1.179). Catalysed by 3-oxoacyl-[acyl-carrier-protein] synthase II: fabF.

Name of this pathway: Biotin metabolism - Marinilongibacter aquaticus
KEGG pathway maqa00780
Class: Metabolism > Metabolism of cofactors and vitamins

Biotin (vitamin H or vitamin B7) is the essential cofactor of biotin-dependent carboxylases, such as pyruvate carboxylase and acetyl-CoA carboxylase. Mammals cannot synthesize biotin, while in bacteria, fungi, and plants it is synthesized from pimelate thioester through different pathways. In E. coli and many organisms, pimelate thioester is derived from malonyl-ACP. The pathway starts with the methylation to malonyl-ACP methyl ester, followed by the fatty acid chain elongation cycle to form pimeloyl-ACP methyl ester, which is then demethylated to form pimeloyl-ACP. Pimeloyl-ACP is converted to biotin through the final four steps in the biotin bicyclic ring assembly, which are conserved among biotin-producing organisms. In B. subtilis, biotin is derived from pimeloyl-ACP formed by oxidative cleavage of long-chain acyl-ACPs. Some bacteria synthesize biotin from pimeloyl-CoA derived from pimelate. Biotin is covalently attached to biotin-dependent carboxylase by biotin protein ligase, also known as holocarboxylase synthase in mammals, to form an active holocarboxylase. After degradation of the biotinylated carboxylase into biocytin, it is further degraded by biotinidase to release free biotin, which is recycled in holocarboxylase synthesis. Biotin is catabolized by beta-oxidation of the valeric acid side chain or oxidation of sulfur in the heterocyclic ring.
